Target: Tcf3
Organism: Mus musculus (translated from human by orthology)
Evidence: text mining, prediction, high-throughput screens or automatic expansion of pathway diagrams; not curated as such by hand
Identifier: P15806
Protein name: Transcription factor E2-alpha

Text-mined or predicted regulation:
- Phosphorylation at Ser135 by Cdk6 [PhosphoNetworks]
- Phosphorylation at Ser140 by Cdk6 [PhosphoNetworks]; Mapk12 [Reactome]
- Phosphorylation at Thr353 by Mapk14 [KEA; PMID 17570479]; Cdk2 [KEA; PMID 17570479]; Gsk3b [KEA; PMID 17570479]; Cdk6 [PhosphoNetworks]
- Phosphorylation at Ser357 by Cdk6 [PhosphoNetworks]
- Phosphorylation at Ser377 by Cdk6 [PhosphoNetworks]